Pathway: Pyrimidine metabolism - Amycolatopsis roodepoortensis
KEGG pathway aroo00240
Organism: Amycolatopsis roodepoortensis (Prokaryotes > Bacteria > Actinomycetota > Amycolatopsis)
Genes are placed on KEGG's reference pathway by orthology. The organism may not use every step.
Class: Metabolism > Nucleotide metabolism

Pyrimidine deoxyribonucleotide biosynthesis, UDP => dTTP (module M00938, complete in this genome)
1. UDP => dUDP. dUDP + Thioredoxin disulfide + H2O <=> Thioredoxin + UDP (R02018, EC 1.17.4.1). Catalysed by ribonucleoside-diphosphate reductase alpha chain: NQK81_07815, NQK81_10525; ribonucleoside-diphosphate reductase beta chain: NQK81_07820, NQK81_28130, NQK81_29150.
2. dUDP <=> dUTP. ATP + dUDP <=> ADP + dUTP (R02331, EC 2.7.4.6). Catalysed by nucleoside-diphosphate kinase: ndk (NQK81_12555).
3. dUTP => dUMP. dUTP + H2O <=> dUMP + Diphosphate (R02100, EC 3.6.1.23). Catalysed by dUTP diphosphatase: dut (NQK81_09400).
4. dUMP => dTMP. 5,10-Methylenetetrahydrofolate + dUMP + NADPH + H+ <=> Tetrahydrofolate + dTMP + NADP+ (R06613, EC 2.1.1.148). Catalysed by thymidylate synthase (FAD): thyX (NQK81_11145).
5. dTMP => dTDP. ATP + dTMP <=> ADP + dTDP (R02094, EC 2.7.4.9). Catalysed by dTMP kinase: NQK81_22855, NQK81_31940.
6. dTDP <=> dTTP. ATP + dTDP <=> ADP + dTTP (R02093, EC 2.7.4.6). Catalysed by nucleoside-diphosphate kinase: ndk.

Pyrimidine ribonucleotide biosynthesis, UMP => UDP/UTP,CDP/CTP (module M00052, complete in this genome)
1. UMP <=> UDP. ATP + UMP <=> ADP + UDP (R00158, EC 2.7.4.22). Catalysed by uridylate kinase: pyrH (NQK81_37170).
2. UDP <=> UTP. ATP + UDP <=> ADP + UTP (R00156, EC 2.7.4.6). Catalysed by nucleoside-diphosphate kinase: ndk.
3. UTP => CTP. ATP + UTP + Ammonia <=> ADP + Orthophosphate + CTP (R00571, EC 6.3.4.2). Catalysed by CTP synthase: NQK81_41700. Alternatively: ATP + UTP + L-Glutamine + H2O <=> ADP + Orthophosphate + CTP + L-Glutamate (R00573, EC 6.3.4.2). Catalysed by CTP synthase: NQK81_41700.
4. CTP <=> CDP. ATP + CDP <=> ADP + CTP (R00570, EC 2.7.4.6). Catalysed by nucleoside-diphosphate kinase: ndk.

Deoxyribonucleotide biosynthesis, ADP/GDP/CDP/UDP => dATP/dGTP/dCTP/dUTP (module M00053, complete in this genome)
1. ADP => dADP. dADP + Thioredoxin disulfide + H2O <=> Thioredoxin + ADP (R02017, EC 1.17.4.1). Catalysed by ribonucleoside-diphosphate reductase alpha chain: NQK81_07815, NQK81_10525; ribonucleoside-diphosphate reductase beta chain: NQK81_07820, NQK81_28130, NQK81_29150.
2. dADP => dATP. ATP + dADP <=> ADP + dATP (R01137, EC 2.7.4.6). Catalysed by nucleoside-diphosphate kinase: ndk.
3. New starting compound: GDP => dGDP. dGDP + Thioredoxin disulfide + H2O <=> GDP + Thioredoxin (R02019, EC 1.17.4.1). Catalysed by ribonucleoside-diphosphate reductase alpha chain: NQK81_07815, NQK81_10525; ribonucleoside-diphosphate reductase beta chain: NQK81_07820, NQK81_28130, NQK81_29150.
4. dGDP => dGTP. ATP + dGDP <=> ADP + dGTP (R01857, EC 2.7.4.6). Catalysed by nucleoside-diphosphate kinase: ndk.
5. New starting compound: CDP => dCDP. dCDP + Thioredoxin disulfide + H2O <=> Thioredoxin + CDP (R02024, EC 1.17.4.1). Catalysed by ribonucleoside-diphosphate reductase alpha chain: NQK81_07815, NQK81_10525; ribonucleoside-diphosphate reductase beta chain: NQK81_07820, NQK81_28130, NQK81_29150.
6. dCDP <=> dCTP. ATP + dCDP <=> ADP + dCTP (R02326, EC 2.7.4.6). Catalysed by nucleoside-diphosphate kinase: ndk.
7. New starting compound: UDP => dUDP. Reaction R02018 (NQK81_07815, NQK81_10525, NQK81_07820, NQK81_28130, NQK81_29150), as in step 1 of module M00938.
8. dUDP <=> dUTP. Reaction R02331 (ndk), as in step 2 of module M00938.

De novo pyrimidine biosynthesis, glutamine (+ PRPP) => UMP (module M00051, partly present)
1. L-Glutamine => Carbamoyl phosphate. 2 ATP + L-Glutamine + HCO3- + H2O <=> 2 ADP + Orthophosphate + L-Glutamate + Carbamoyl phosphate (R00575, EC 6.3.5.5). Catalysed by carbamoyl-phosphate synthase large subunit: carB (NQK81_08395); carbamoyl-phosphate synthase small subunit: carA (NQK81_08400).
2. Carbamoyl phosphate => N-Carbamoyl-L-aspartate. Carbamoyl phosphate + L-Aspartate <=> Orthophosphate + N-Carbamoyl-L-aspartate (R01397, EC 2.1.3.2). Catalysed by aspartate carbamoyltransferase catalytic subunit: NQK81_08415.
3. N-Carbamoyl-L-aspartate <=> (S)-Dihydroorotate. (S)-Dihydroorotate + H2O <=> N-Carbamoyl-L-aspartate (R01993, EC 3.5.2.3). Catalysed by dihydroorotase: NQK81_08410.
4. (S)-Dihydroorotate <=> Orotate. (S)-Dihydroorotate + Quinone <=> Orotate + Hydroquinone (R01868, EC 1.3.5.2). Catalysed by dihydroorotate dehydrogenase: NQK81_11000.
5. Orotate + 5-Phospho-alpha-D-ribose 1-diphosphate <=> Orotidine 5'-phosphate. Orotidine 5'-phosphate + Diphosphate <=> Orotate + 5-Phospho-alpha-D-ribose 1-diphosphate (R01870, EC 2.4.2.10). Catalysed by orotate phosphoribosyltransferase: pyrE (NQK81_24450).
6. Orotidine 5'-phosphate => UMP. Orotidine 5'-phosphate <=> UMP + CO2 (R00965, EC 4.1.1.23). Catalysed by orotidine-5'-phosphate decarboxylase: pyrF (NQK81_08390).

Pyrimidine degradation, uracil => beta-alanine, thymine => 3-aminoisobutanoate (module M00046, partly present)
1. Uracil <=> 5,6-Dihydrouracil. Reaction R00978 or R00977. No gene is listed for this step.
2. 5,6-Dihydrouracil <=> 3-Ureidopropionate. 5,6-Dihydrouracil + H2O <=> 3-Ureidopropionate (R02269, EC 3.5.2.2). Catalysed by dihydropyrimidinase: hydA (NQK81_12200).
3. 3-Ureidopropionate => beta-Alanine. 3-Ureidopropionate + H2O <=> beta-Alanine + CO2 + Ammonia (R00905, EC 3.5.1.6). Catalysed by beta-ureidopropionase: NQK81_12195; beta-ureidopropionase / N-carbamoyl-L-amino-acid hydrolase: NQK81_16560.
4. New starting compound: Thymine <=> (R)-5,6-Dihydrothymine. Reaction R01415 or R11026. No gene is listed for this step.
5. (R)-5,6-Dihydrothymine <=> (R)-3-Ureidoisobutyrate. (R)-5,6-Dihydrothymine + H2O <=> (R)-3-Ureidoisobutyrate (R03055, EC 3.5.2.2). Catalysed by dihydropyrimidinase: hydA.
6. (R)-3-Ureidoisobutyrate => (R)-3-Amino-2-methylpropanoate. (R)-3-Ureidoisobutyrate + H2O <=> (R)-3-Amino-2-methylpropanoate + CO2 + Ammonia (R04666, EC 3.5.1.6). Catalysed by beta-ureidopropionase: NQK81_12195; beta-ureidopropionase / N-carbamoyl-L-amino-acid hydrolase: NQK81_16560.

Further reactions
  3-Oxopropanoate => 3-Hydroxypropanoate. 3-Hydroxypropanoate + NADP+ <=> 3-Oxopropanoate + NADPH + H+ (R09289, EC 1.1.1.-). Catalysed by 3-hydroxypropanoate dehydrogenase: NQK81_43635; 3-hydroxy acid dehydrogenase / malonic semialdehyde reductase: NQK81_13885.
  Uracil => UMP. UMP + Diphosphate <=> Uracil + 5-Phospho-alpha-D-ribose 1-diphosphate (R00966, EC 2.4.2.9). Catalysed by uracil phosphoribosyltransferase: upp (NQK81_18450); pyrimidine operon attenuation protein / uracil phosphoribosyltransferase: pyrR (NQK81_08420).
  UMP => Uridine. UMP + H2O <=> Uridine + Orthophosphate (R00963, EC 3.1.3.5). Catalysed by 5'-nucleotidase: NQK81_24685; 5'-nucleotidase: NQK81_29125; 5'/3'-nucleotidase: NQK81_05895, NQK81_43335.
  Uracil <=> Pseudouridine 5'-phosphate. Uracil + D-Ribose 5-phosphate <=> Pseudouridine 5'-phosphate + H2O (R01055, EC 4.2.1.70). Catalysed by pseudouridylate synthase: NQK81_09570.
  Uridine <=> Uracil. Uridine + Orthophosphate <=> Uracil + alpha-D-Ribose 1-phosphate (R01876, EC 2.4.2.3). Catalysed by uridine phosphorylase: NQK81_08650.
  dUMP => dUDP. ATP + dUMP <=> ADP + dUDP (R02098, EC 2.7.4.9). Catalysed by dTMP kinase: NQK81_22855, NQK81_31940.
  dUMP => Deoxyuridine. dUMP + H2O <=> Deoxyuridine + Orthophosphate (R02102, EC 3.1.3.5). Catalysed by 5'-nucleotidase: NQK81_24685; 5'-nucleotidase: NQK81_29125; 5'/3'-nucleotidase: NQK81_05895, NQK81_43335.
  Deoxyuridine => dUMP. ATP + Deoxyuridine <=> ADP + dUMP (R02099, EC 2.7.1.21). Catalysed by thymidine kinase: NQK81_02650.
  Deoxyuridine <=> Uracil. Deoxyuridine + Orthophosphate <=> Uracil + 2-Deoxy-D-ribose 1-phosphate (R02484, EC 2.4.2.3, 2.4.2.4). Catalysed by uridine phosphorylase: NQK81_08650; thymidine phosphorylase: NQK81_18565.
  dTMP => Thymidine. dTMP + H2O <=> Thymidine + Orthophosphate (R01569, EC 3.1.3.5). Catalysed by 5'-nucleotidase: NQK81_24685; 5'-nucleotidase: NQK81_29125; 5'/3'-nucleotidase: NQK81_05895, NQK81_43335.
  Thymidine => dTMP. ATP + Thymidine <=> ADP + dTMP (R01567, EC 2.7.1.21). Catalysed by thymidine kinase: NQK81_02650.
  Thymidine <=> Thymine + 2-Deoxy-D-ribose 1-phosphate. Thymidine + Orthophosphate <=> Thymine + 2-Deoxy-D-ribose 1-phosphate (R01570, EC 2.4.2.4). Catalysed by thymidine phosphorylase: NQK81_18565.
  dTTP => dTMP. dTTP + H2O <=> dTMP + Diphosphate (R11323, EC 3.6.1.-). Catalysed by nucleoside triphosphate pyrophosphatase: NQK81_18230.
  UTP => UMP. UTP + H2O <=> UMP + Diphosphate (R00662, EC 3.6.1.-). Catalysed by nucleoside triphosphate pyrophosphatase: NQK81_18230.
  CTP => CMP. CTP + H2O <=> CMP + Diphosphate (R00515, EC 3.6.1.-). Catalysed by nucleoside triphosphate pyrophosphatase: NQK81_18230.
  Cytosine => Uracil. Cytosine + H2O <=> Uracil + Ammonia (R00974, EC 3.5.4.1). Catalysed by cytosine/creatinine deaminase: NQK81_07705.
  CMP => Cytidine. CMP + H2O <=> Cytidine + Orthophosphate (R00511, EC 3.1.3.5). Catalysed by 5'-nucleotidase: NQK81_24685; 5'-nucleotidase: NQK81_29125; 5'/3'-nucleotidase: NQK81_05895, NQK81_43335.
  CMP <=> CDP. ATP + CMP <=> ADP + CDP (R00512, EC 2.7.4.25). Catalysed by CMP/dCMP kinase: cmk (NQK81_41770).
  dCMP => Deoxycytidine. dCMP + H2O <=> Deoxycytidine + Orthophosphate (R01664, EC 3.1.3.5). Catalysed by 5'-nucleotidase: NQK81_24685; 5'-nucleotidase: NQK81_29125; 5'/3'-nucleotidase: NQK81_05895, NQK81_43335.
  dCMP <=> dCDP. ATP + dCMP <=> ADP + dCDP (R01665, EC 2.7.4.25). Catalysed by CMP/dCMP kinase: cmk.
  2'-Deoxy-5-hydroxymethylcytidine-5'-diphosphate => 2'-Deoxy-5-hydroxymethylcytidine-5'-triphosphate. 2'-Deoxy-5-hydroxymethylcytidine-5'-diphosphate + ATP <=> 2'-Deoxy-5-hydroxymethylcytidine-5'-triphosphate + ADP (R00139, EC 2.7.4.6). Catalysed by nucleoside-diphosphate kinase: ndk.
  Deoxycytidine => Deoxyuridine. Deoxycytidine + H2O <=> Deoxyuridine + Ammonia (R02485, EC 3.5.4.5). Catalysed by cytidine deaminase: NQK81_18570.
  dCTP => dUTP. dCTP + H2O <=> dUTP + Ammonia (R02325, EC 3.5.4.13). Catalysed by dCTP deaminase: dcd (NQK81_07495), dcd (NQK81_24610).
  Cytidine => Uridine. Cytidine + H2O <=> Uridine + Ammonia (R01878, EC 3.5.4.5). Catalysed by cytidine deaminase: NQK81_18570.
  5-Methylcytosine => Thymine. 5-Methylcytosine + H2O <=> Thymine + Ammonia (R01411, EC 3.5.4.1). Catalysed by cytosine/creatinine deaminase: NQK81_07705.
  3'-UMP => Uridine. 3'-UMP + H2O <=> Uridine + Orthophosphate (R01877, EC 3.1.3.6). Catalysed by 5'/3'-nucleotidase: NQK81_05895, NQK81_43335.
  3'-CMP => Cytidine. 3'-CMP + H2O <=> Cytidine + Orthophosphate (R02370, EC 3.1.3.6). Catalysed by 5'/3'-nucleotidase: NQK81_05895, NQK81_43335.

Modules complete in this genome
  Pyrimidine ribonucleotide biosynthesis, UMP => UDP/UTP,CDP/CTP (M00052)
  Deoxyribonucleotide biosynthesis, ADP/GDP/CDP/UDP => dATP/dGTP/dCTP/dUTP (M00053)
  Pyrimidine deoxyribonucleotide biosynthesis, UDP => dTTP (M00938)
